One subsystem of EMBL GEMs Gilvimarinus chinensis DSM 19667, a genome-scale metabolic model of Gilvimarinus chinensis DSM 19667: 5 reactions and 2 genes.
The model file names no subsystems; reactions are grouped by the subsystem or pathway that their identifiers have in BiGG, VMH, KEGG or MetaCyc, so a group may be only a fragment of its pathway.

reaction | equation | compartment | EC | gene rule | PMID
Hydrolysis of galactomannan (extracellular) | 149 H2O + Galactomannan (n=600 repeat units mannose, alpha-1,4 man) -> 150 Galactomannan(n=4 repeat units mannose, alpha-1,4 man) | extracellular space | - | WP_020207753.1 | -
Hydrolysis of galactomannan (extracellular) | 99 H2O + Galactomannan (n=600 repeat units mannose, alpha-1,4 man) -> 100 Galactomannan(n=6 repeat units mannose, alpha-1,4 man) | extracellular space | - | WP_020207753.1 | -
Hydrolysis of galactomannan (extracellular) | 124 H2O + Galactomannan (n=600 repeat units mannose, alpha-1,4 man) -> 75 Galactomannan(n=4 repeat units mannose, alpha-1,4 man) + 50 Galactomannan(n=6 repeat units mannose, alpha-1,4 man) | extracellular space | - | WP_020207753.1 | -
Mannase | H2O + Mannotriose (beta-1,4) -> D-Mannose + Mannobiose (beta-1,4) | cytosol | - | WP_020208764.1 | -
Mannase | H2O + Mannobiose (beta-1,4) -> 2 D-Mannose | cytosol | - | WP_020208764.1 | -

Subsystem: Mannan Metabolism